Phosphatidylcholine biosynthesis in Odontophorus gujanensis

Class: Phospholipid metabolism. Proteins placed by automatic annotation (unreviewed entries).

Sub-pathway: phosphatidylcholine from phosphocholine
Step 1 of 2: choline-phosphate cytidylyltransferase (EC 2.7.7.15). Genes: Pcyt1b (ODOGUJ_R09907, A0A7K9YA90), Pcyt1a (ODOGUJ_R09822, A0A7K9YDW4)
  phosphocholine + CTP + H(+) = CDP-choline + diphosphate [RHEA:18997]

Not placed at a step:
Member. Genes: Pemt (ODOGUJ_R02298, A0A7K9YPA0)
  1,2-di-(9Z-octadecenoyl)-sn-glycero-3-phospho-N,N-dimethylethanolamine + S-adenosyl-L-methionine = 1,2-di-(9Z-octadecenoyl)-sn-glycero-3-phosphocholine + S-adenosyl-L-homocysteine + H(+) [RHEA:70623]
  1,2-di-(9Z,12Z,15Z-octadecatrienoyl)-sn-glycero-3-phospho-N-methylethanolamine + S-adenosyl-L-methionine = 1,2-di-(9Z,12Z,15Z-octadecatrienoyl)-sn-glycero-3-phospho-N,N-dimethylethanolamine + S-adenosyl-L-homocysteine + H(+) [RHEA:70755]
  1-hexadecanoyl-2-(4Z,7Z,10Z,13Z,16Z,19Z-docosahexaenoyl)-sn-glycero-3-phospho-N,N-dimethylethanolamine + S-adenosyl-L-methionine = 1-hexadecanoyl-2-(4Z,7Z,10Z,13Z,16Z,19Z-docosahexaenoyl)-sn-glycero-3-phosphocholine + S-adenosyl-L-homocysteine + H(+) [RHEA:70771]
  1,2-di-(9Z,12Z,15Z-octadecatrienoyl)-sn-glycero-3-phospho-N,N-dimethylethanolamine + S-adenosyl-L-methionine = 1,2-di-(9Z,12Z,15Z-octadecatrienoyl)-sn-glycero-3-phosphocholine + S-adenosyl-L-homocysteine + H(+) [RHEA:70759]
  1,2-di-(9Z,12Z-octadecadienoyl)-sn-glycero-3-phosphoethanolamine + S-adenosyl-L-methionine = 1,2-di-(9Z,12Z-octadecadienoyl)-sn-glycero-3-phospho-N-methylethanolamine + S-adenosyl-L-homocysteine + H(+) [RHEA:70739]
  1-hexadecanoyl-2-(4Z,7Z,10Z,13Z,16Z,19Z-docosahexaenoyl)-sn-glycero-3-phosphoethanolamine + S-adenosyl-L-methionine = 1-hexadecanoyl-2-(4Z,7Z,10Z,13Z,16Z,19Z-docosahexaenoyl)-sn-glycero-3-phospho-N-methylethanolamine + S-adenosyl-L-homocysteine + H(+) [RHEA:70763]
  1,2-di-(9Z,12Z,15Z-octadecatrienoyl)-sn-glycero-3-phosphoethanolamine + S-adenosyl-L-methionine = 1,2-di-(9Z,12Z,15Z-octadecatrienoyl)-sn-glycero-3-phospho-N-methylethanolamine + S-adenosyl-L-homocysteine + H(+) [RHEA:70751]
  1-hexadecanoyl-2-(4Z,7Z,10Z,13Z,16Z,19Z-docosahexaenoyl)-sn-glycero-3-phospho-N-methylethanolamine + S-adenosyl-L-methionine = 1-hexadecanoyl-2-(4Z,7Z,10Z,13Z,16Z,19Z-docosahexaenoyl)-sn-glycero-3-phospho-N,N-dimethylethanolamine + S-adenosyl-L-homocysteine + H(+) [RHEA:70767]
  1,2-di-(9Z,12Z-octadecadienoyl)-sn-glycero-3-phospho-N-methylethanolamine + S-adenosyl-L-methionine = 1,2-di-(9Z,12Z-octadecadienoyl)-sn-glycero-3-phospho-N,N-dimethylethanolamine + S-adenosyl-L-homocysteine + H(+) [RHEA:70743]
  1,2-di-(9Z-octadecenoyl)-sn-glycero-3-phosphoethanolamine + S-adenosyl-L-methionine = 1,2-di-(9Z-octadecenoyl)-sn-glycero-3-phospho-N-methylethanolamine + S-adenosyl-L-homocysteine + H(+) [RHEA:70619]
  1,2-di-(9Z-octadecenoyl)-sn-glycero-3-phospho-N-methylethanolamine + S-adenosyl-L-methionine = 1,2-di-(9Z-octadecenoyl)-sn-glycero-3-phospho-N,N-dimethylethanolamine + S-adenosyl-L-homocysteine + H(+) [RHEA:46112]
  1,2-di-(9Z,12Z-octadecadienoyl)-sn-glycero-3-phospho-N,N-dimethylethanolamine + S-adenosyl-L-methionine = 1,2-di-(9Z,12Z-octadecadienoyl)-sn-glycero-3-phosphocholine + S-adenosyl-L-homocysteine + H(+) [RHEA:70747]
